Homologous recombination - Bradyrhizobium arachidis
KEGG pathway barh03440
Organism: Bradyrhizobium arachidis (Prokaryotes > Bacteria > Alphaproteobacteria > Bradyrhizobium)
Derived from the reference map by orthology, which does not show that the pathway is active here.
Class: Genetic Information Processing > Replication and repair

Genes:
- pnp (WN72_00275): polyribonucleotide nucleotidyltransferase [K00962; EC 2.7.7.8]
- WN72_06820: crossover junction endodeoxyribonuclease RuvC [K01159; EC 3.1.21.10]
- WN72_21990: replicative DNA helicase [K02314; EC 5.6.2.3]
- WN72_41805: DNA primase [K02316; EC 2.7.7.101]
- WN72_03685: DNA polymerase I [K02335; EC 2.7.7.7]
- WN72_27255: DNA polymerase III subunit alpha [K02337; EC 2.7.7.7]
- WN72_00010: DNA polymerase III subunit beta [K02338; EC 2.7.7.7]
- WN72_22175: DNA polymerase III subunit chi [K02339; EC 2.7.7.7]
- WN72_01100: DNA polymerase III subunit delta [K02340; EC 2.7.7.7]
- WN72_25480: DNA polymerase III subunit delta' [K02341; EC 2.7.7.7]
- WN72_01040: DNA polymerase III subunit epsilon [K02342; EC 2.7.7.7]
- WN72_13950: 3'-5' exonuclease [K02342; EC 2.7.7.7]
- WN72_03780: DNA polymerase III subunit gamma/tau [K02343; EC 2.7.7.7]
- WN72_26450: single-strand DNA-binding protein [K03111]
- WN72_06825: holliday junction DNA helicase RuvA [K03550]
- WN72_06830: Holliday junction branch migration DNA helicase RuvB [K03551; EC 5.6.2.4]
- recA (WN72_32065): recombination protein RecA [K03553]
- WN72_28175: DNA repair protein RecO (recombination protein O) [K03584]
- WN72_00015: DNA replication and repair protein RecF [K03629]
- recN (WN72_37740): DNA repair protein RecN (Recombination protein N) [K03631]
- recQ (WN72_02790): DNA helicase RecQ [K03654; EC 5.6.2.4]
- WN72_26160: ATP-dependent DNA helicase RecG [K03655; EC 5.6.2.4]
- WN72_30295: ATP-dependent helicase [K03657; EC 5.6.2.4]
- WN72_37490: AAA family ATPase [K03657; EC 5.6.2.4]
- WN72_02070: primosomal protein N' [K04066; EC 5.6.2.4]
- WN72_03790: recombination protein RecR [K06187]
- recJ (WN72_24160): single-stranded-DNA-specific exonuclease [K07462; EC 3.1.-.-]
- WN72_22935: DNA repair and recombination protein RAD52 [K10873]
- addA (WN72_00420): double-strand break repair helicase AddA [K16898; EC 5.6.2.4, 3.1.-.-]
- addB (WN72_00415): double-strand break repair protein AddB [K16899; EC 5.6.2.4, 3.1.-.-]
